Organism: Paenibacillus selenitireducens. Proteins placed by automatic annotation (unreviewed entries).

Member: glycine hydroxymethyltransferase (EC 2.1.2.1). Genes: glyA (BVG16_20580, A0A1T2X770)
  (6R)-5,10-methylene-5,6,7,8-tetrahydrofolate + glycine + H2O = (6S)-5,6,7,8-tetrahydrofolate + L-serine [RHEA:15481]
Member: formate--tetrahydrofolate ligase (EC 6.3.4.3). Genes: fhs (BVG16_06935, A0A1T2XKX0)
  (6S)-5,6,7,8-tetrahydrofolate + formate + ATP = (6R)-10-formyltetrahydrofolate + ADP + phosphate [RHEA:20221]
Member: methylenetetrahydrofolate dehydrogenase (NADP(+)) (EC 1.5.1.5); methenyltetrahydrofolate cyclohydrolase (EC 3.5.4.9). Genes: folD (BVG16_17065, A0A1T2XB78)
  (6R)-5,10-methylene-5,6,7,8-tetrahydrofolate + NADP(+) = (6R)-5,10-methenyltetrahydrofolate + NADPH [RHEA:22812]
  (6R)-5,10-methenyltetrahydrofolate + H2O = (6R)-10-formyltetrahydrofolate + H(+) [RHEA:23700]
Member: methenyltetrahydrofolate cyclohydrolase (EC 3.5.4.9); methylenetetrahydrofolate dehydrogenase (NADP(+)) (EC 1.5.1.5). Genes: folD (BVG16_03250, A0A1T2XNI6)
  (6R)-5,10-methenyltetrahydrofolate + H2O = (6R)-10-formyltetrahydrofolate + H(+) [RHEA:23700]
  (6R)-5,10-methylene-5,6,7,8-tetrahydrofolate + NADP(+) = (6R)-5,10-methenyltetrahydrofolate + NADPH [RHEA:22812]
Other members. Genes: BVG16_11955 (A0A1T2XG24)

Pathway: tetrahydrofolate interconversion (one-carbon metabolism) in Paenibacillus selenitireducens.
